Apoptosis - multiple species - Trachypithecus francoisi (Francois's langur)
KEGG pathway tfn04215
Organism: Trachypithecus francoisi (Francois's langur) (Eukaryotes > Animals > Mammals > Primates)
Derived from the reference map by orthology, which does not show that the pathway is active here.
Class: Cellular Processes > Cell growth and death

Apoptosis is an evolutionarily conserved process used by multicellular organisms to developmentally regulate cell number or to eliminate cells that are potentially detrimental to the organism. The major players are caspases, caspase inhibitors, members of the Bcl-2 family of pro- and anti-apoptotic proteins and adaptors of the Ced-4/APAF-1 type. Mammals, by comparison with Caenorhabditis and Drosophila, exhibit highly complex extrinsic and intrinsic pathways for apoptosis induction. However, recent analyses of whole genome sequences from cnidarians (e.g. Hydra) suggest that the caspase and Bcl-2 families were already highly complex in cnidarians and that Caenorhabditis and Drosophila lost many of the genes involved in apoptosis.

Interactions and regulation (reference wiring, genes placed by orthology):
Key: -> activation, -| inhibition, => induced expression, =| repressed expression, --- binding, -+- dissociation, ..> indirect effect, -/- lost interaction, ... state change.
TNFRSF1A -> FADD
FADD -> CASP8
CASP8 -> CASP7
BID group (BID, BCL2L11, PMAIP1, BBC3) -| BCL2/BCL2L1
BCL2/BCL2L1 -| BAX; BAK1/117096195 [BAK]
DIABLO -| BIRC3 group (BIRC3, BIRC2, XIAP, BIRC5)
BIRC3 group -| CASP9; CASP7; CASP3/117075139 [CASP3]/117083313 [CASP3]
CASP9 -> CASP7; CASP3/117075139 [CASP3]/117083313 [CASP3]
HTRA2 -| BIRC3 group
SEPTIN4 -| BIRC3 group
117072525 [CYC] group (117072525 [CYC], 117072825 [CYC], 117078921 [CYC], 117078953 [CYC], 117079868 [CYC], 117080718 [CYC], 117081557 [CYC], 117083033 [CYC], 117093380 [CYC], 117096842 [CYC], 117097957 [CYC], 117098492 [CYC]) -> APAF1
APAF1 -> CASP9
MAPK9/MAPK8/MAPK10 -> APAF1 (indirect effect)
BIRC7 -| CASP7
NGFR -> FADD
BCL2L1 -| BAK1/117096195 [BAK]

Genes:
APAF1 (117089565): apoptotic protease-activating factor 1 isoform X1 [K02084]
BAX (117091541): apoptosis regulator BAX isoform X1 [K02159]
BCL2 (117099723): apoptosis regulator Bcl-2 isoform X1 [K02161]
117075139: caspase-3-like isoform X1 [K02187; EC 3.4.22.56]
117083313: caspase-3-like isoform X1 [K02187; EC 3.4.22.56]
CASP3 (117086196): caspase-3 isoform X1 [K02187; EC 3.4.22.56]
FADD (117079989): FAS-associated death domain protein [K02373]
BOK (117094267): Bcl-2-related ovarian killer protein [K02561]
NGFR (117067192): tumor necrosis factor receptor superfamily member 16 [K02583]
TNFRSF1A (117090649): tumor necrosis factor receptor superfamily member 1A [K03158]
CASP7 (117066706): caspase-7 isoform X1 [K04397; EC 3.4.22.60]
CASP8 (117094661): caspase-8 isoform X1 [K04398; EC 3.4.22.61]
CASP9 (117093253): caspase-9 isoform X1 [K04399; EC 3.4.22.62]
MAPK9 (117065429): mitogen-activated protein kinase 9 isoform X1 [K04440; EC 2.7.11.24]
MAPK8 (117082864): mitogen-activated protein kinase 8 isoform X1 [K04440; EC 2.7.11.24]
MAPK10 (117085362): mitogen-activated protein kinase 10 isoform X1 [K04440; EC 2.7.11.24]
BCL2L1 (117068616): bcl-2-like protein 1 isoform X1 [K04570]
XIAP (117077500): LOW QUALITY PROTEIN: E3 ubiquitin-protein ligase XIAP [K04725; EC 2.3.2.27]
BID (117096070): BH3-interacting domain death agonist isoform X1 [K04726]
BECN1 (117066937): beclin-1 isoform X1 [K08334]
BECN2 (117074335): beclin-2 [K08334]
HTRA2 (117062068): serine protease HTRA2, mitochondrial isoform X1 [K08669; EC 3.4.21.108]
BIRC5 (117066766): baculoviral IAP repeat-containing protein 5 [K08731]
117072525: cytochrome c [K08738]
117072825: cytochrome c [K08738]
117078921: cytochrome c [K08738]
117078953: cytochrome c [K08738]
117079868: cytochrome c [K08738]
117080718: cytochrome c [K08738]
117081557: cytochrome c [K08738]
117083033: cytochrome c [K08738]
117093380: cytochrome c [K08738]
117096842: cytochrome c [K08738]
117097957: cytochrome c [K08738]
117098492: cytochrome c [K08738]
PMAIP1 (117099591): phorbol-12-myristate-13-acetate-induced protein 1 [K10131]
BBC3 (117091464): bcl-2-binding component 3 isoform X1 [K10132]
DIABLO (117089256): diablo homolog, mitochondrial isoform X1 [K10522]
BIRC6 (117062495): baculoviral IAP repeat-containing protein 6 isoform X1 [K10586; EC 2.3.2.23]
BAK1 (117087056): bcl-2 homologous antagonist/killer [K14021]
117096195: bcl-2 homologous antagonist/killer-like [K14021]
BIRC3 (117080066): baculoviral IAP repeat-containing protein 3 isoform X1 [K16060]
BIRC2 (117080067): baculoviral IAP repeat-containing protein 2 isoform X1 [K16060]
BIRC7 (117069100): baculoviral IAP repeat-containing protein 7 isoform X1 [K16061]
BCL2L11 (117062210): bcl-2-like protein 11 isoform X1 [K16341]
SEPTIN4 (117067306): septin 4 [K16943]
